Riboflavin biosynthesis in Agromyces kandeliae

Class: Cofactor biosynthesis. Proteins placed by automatic annotation (unreviewed entries).

Sub-pathway: 2-hydroxy-3-oxobutyl phosphate from D-ribulose 5-phosphate
Step 1 of 1: 3,4-dihydroxy-2-butanone-4-phosphate synthase (EC 4.1.99.12); GTP cyclohydrolase II (EC 3.5.4.25). Genes: ribA (GJR97_01050, A0A6L5QYP7)
  D-ribulose 5-phosphate = (2S)-2-hydroxy-3-oxobutyl phosphate + formate + H(+) [RHEA:18457]
  GTP + 4 H2O = 2,5-diamino-6-hydroxy-4-(5-phosphoribosylamino)-pyrimidine + formate + 2 phosphate + 3 H(+) [RHEA:23704]

Sub-pathway: 5-amino-6-(D-ribitylamino)uracil from GTP
Step 2 of 4: diaminohydroxyphosphoribosylaminopyrimidine deaminase (EC 3.5.4.26); 5-amino-6-(5-phosphoribosylamino)uracil reductase (EC 1.1.1.193). Genes: ribD (GJR97_01060, A0A6L5QX01)
  2,5-diamino-6-hydroxy-4-(5-phosphoribosylamino)-pyrimidine + H2O + H(+) = 5-amino-6-(5-phospho-D-ribosylamino)uracil + NH4(+) [RHEA:21868]
  5-amino-6-(5-phospho-D-ribitylamino)uracil + NADP(+) = 5-amino-6-(5-phospho-D-ribosylamino)uracil + NADPH + H(+) [RHEA:17845]

Sub-pathway: riboflavin from 2-hydroxy-3-oxobutyl phosphate and 5-amino-6-(D-ribitylamino)uracil
Step 1 of 2: 6,7-dimethyl-8-ribityllumazine synthase (EC 2.5.1.78). Genes: ribH (GJR97_01045, A0A6L5QZM6)
  (2S)-2-hydroxy-3-oxobutyl phosphate + 5-amino-6-(D-ribitylamino)uracil = 6,7-dimethyl-8-(1-D-ribityl)lumazine + phosphate + 2 H2O + H(+) [RHEA:26152]
